Entner-Doudoroff pathway in Radiobacillus deserti TKL69

Genome GCF_007301515.1 (Bacilli); 1 of 1 orthologous groups present.

- Eda, 2-keto-3-deoxy-6-phosphogluconate aldolase (COG0800; EC 4.1.2.14): FN924_RS17900 (WP_143896860.1, 207 aa)
